Butanoate metabolism in Halococcus morrhuae DSM1307
Subsystem of AGORA2 Halococcus morrhuae DSM1307, a genome-scale metabolic model of Halococcus morrhuae DSM1307, version 2.01. It holds 11 reactions and 27 genes.
Reactions are grouped by the subsystem they have in other AGORA2 strains.

1. acetoin dehydrogenase complex, EC 2.3.1.190
   (R)-Acetoin + CoA + NAD+ <-> Acetaldehyde + Acetyl-CoA + H+ + NADH  (cytoplasm)
   Genes: g.224181.CDS.434 and g.224181.CDS.36 and (g.224181.CDS.152 or g.224181.CDS.1642) and (g.224181.CDS.665 or g.224181.CDS.1277)
   MetaNetX MNXR9077

2. Acetyl-CoA:acetoacetyl-CoA transferase, reversible, EC 2.8.3.8
   Acetoacetyl-CoA + Acetate <-> Acetoacetate + Acetyl-CoA  (cytoplasm)
   Genes: unknown gene and g.224181.CDS.802
   MetaNetX MNXR340

3. (R)-3-Hydroxybutanoate:NAD+ oxidoreductase, EC 1.1.1.30
   (R)-3-hydroxybutyrate + NAD+ <-> Acetoacetate + H+ + NADH  (cytoplasm)
   Genes: g.224181.CDS.2859
   MetaNetX MNXR943

4. Acetyl-CoA:butyrate-CoA transferase, EC 2.8.3.8
   Acetyl-CoA + Butyrate -> Acetate + Butanoyl-CoA  (cytoplasm)

5. acyl-CoA dehydrogenase (butanoyl-CoA), EC 1.3.8.1
   crotonoyl-CoA(4-) + H+ + NADH <-> Butanoyl-CoA + NAD+  (cytoplasm)
   Genes: g.224181.CDS.667 or g.224181.CDS.507 or g.224181.CDS.2243 or g.224181.CDS.349 or g.224181.CDS.2302 or g.224181.CDS.2997 or g.224181.CDS.2364 or g.224181.CDS.880 or g.224181.CDS.2569 or g.224181.CDS.1967 or g.224181.CDS.825 or g.224181.CDS.130 or g.224181.CDS.40 or g.224181.CDS.1216
   MetaNetX MNXR410

6. acyl-CoA dehydrogenase (butanoyl-CoA), EC 1.3.3.6, 1.3.8.1, 1.3.8.7
   Butanoyl-CoA + FAD <-> crotonoyl-CoA(4-) + FADH2  (cytoplasm)
   MetaNetX MNXR81478

7. glutaryl-CoA dehydrogenase, EC 1.3.8.6
   FAD + glutaryl-CoA(5-) + H+ -> crotonoyl-CoA(4-) + CO2 + FADH2  (cytoplasm)
   Genes: g.224181.CDS.2052
   MetaNetX MNXR83034

8. Hydroxymethylglutaryl-CoA lyase, EC 4.1.3.4
   Hydroxymethylglutaryl-CoA -> Acetoacetate + Acetyl-CoA  (cytoplasm)
   Genes: g.224181.CDS.2334
   MetaNetX MNXR2984

9. malate decarboxylating oxidoreductase (decarboxylating), EC 1.1.1.83
   D-Malate + NAD+ -> CO2 + NADH + Pyruvate  (cytoplasm)
   Genes: g.224181.CDS.2593 and g.224181.CDS.2593
   MetaNetX MNXR3382

10. acetoacetyl-CoA reductase reversible
   Acetoacetyl-CoA + H+ + NADPH -> (S)-3-hydroxybutanoyl-CoA(4-) + NADP+  (cytoplasm)
   Genes: g.224181.CDS.2133 or g.224181.CDS.2133

11. succinate-semialdehyde dehydrogenase (NAD), reversible, EC 1.2.1.16, 1.2.1.24
   H2O + NAD+ + Succinic semialdehyde <-> 2 H+ + NADH + Succinate  (cytoplasm)
   Genes: g.224181.CDS.2105
   MetaNetX MNXR4909

Genes: g.224181.CDS.802, g.224181.CDS.667, g.224181.CDS.507, g.224181.CDS.2243, g.224181.CDS.349, g.224181.CDS.2302, g.224181.CDS.2997, g.224181.CDS.2364, g.224181.CDS.880, g.224181.CDS.2569, g.224181.CDS.1967, g.224181.CDS.825, g.224181.CDS.130, g.224181.CDS.40, g.224181.CDS.1216, g.224181.CDS.434, g.224181.CDS.36, g.224181.CDS.152, g.224181.CDS.1642, g.224181.CDS.665, g.224181.CDS.1277, g.224181.CDS.2859, g.224181.CDS.2052, g.224181.CDS.2334, g.224181.CDS.2593, g.224181.CDS.2133, g.224181.CDS.2105